Pyridoxal 5'-phosphate biosynthesis in Stygiolobus caldivivus

Class: Cofactor biosynthesis. Proteins placed by automatic annotation (unreviewed entries).

Member: pyridoxal 5'-phosphate synthase (glutamine hydrolyzing) (EC 4.3.3.6). Genes: pdxS (KN1_26360, A0A8D5ZJ93)
  aldehydo-D-ribose 5-phosphate + D-glyceraldehyde 3-phosphate + L-glutamine = pyridoxal 5'-phosphate + L-glutamate + phosphate + 3 H2O + H(+) [RHEA:31507]
Member: pyridoxal 5'-phosphate synthase (glutamine hydrolyzing) (EC 4.3.3.6); glutaminase (EC 3.5.1.2). Genes: pdxT (KN1_26370, A0A8D5ZKF8)
  aldehydo-D-ribose 5-phosphate + D-glyceraldehyde 3-phosphate + L-glutamine = pyridoxal 5'-phosphate + L-glutamate + phosphate + 3 H2O + H(+) [RHEA:31507]
  L-glutamine + H2O = L-glutamate + NH4(+) [RHEA:15889]
